Quorum sensing - Terriglobus saanensis
KEGG pathway tsa02024
Organism: Terriglobus saanensis (Prokaryotes > Bacteria > Acidobacteriota > Terriglobus)
Genes are placed on KEGG's reference pathway by orthology. The organism may not use every step.
Class: Cellular Processes > Cellular community - prokaryotes

Quorum sensing (QS) is a regulatory system that allows bacteria to share information about cell density and adjust gene expression accordingly. All QS bacteria produce and release chemical signal molecules called autoinducers (AIs) that increase in concentration as a function of cell density. The most commonly studied AIs belong to one of the following three categories: acylated homoserine lactones, also referred to as AI-1, used by Gram-negative bacteria; peptide signals, used by Gram-positive bacteria; and AI-2, used by both Gram-negative and Gram-positive bacteria. QS can be divided into at least 4 steps: production of AIs by the bacterial cell; release of AIs, either actively or passively, into the surrounding environment; recognition of AIs by specific receptors; and leading to changes in gene regulation once they exceed a threshold concentration. The processes controlled by QS include virulence, competence, conjugation, antibiotic production, motility, sporulation, and biofilm formation.

## Genes
* AciPR4_3269: RNA chaperone Hfq [K03666]
* AciPR4_2592: anthranilate synthase component I [K01657; EC 4.1.3.27]
* AciPR4_0033: phospho-2-dehydro-3-deoxyheptonate aldolase [K01626; EC 2.5.1.54]
* AciPR4_2627: phenazine biosynthesis protein PhzF family [K06998; EC 5.3.3.17]
* AciPR4_2264: two component transcriptional regulator, winged helix family [K07667]
* AciPR4_4261: two component transcriptional regulator, winged helix family [K07667]
* AciPR4_2048: AMP-dependent synthetase and ligase [K01897; EC 6.2.1.3]
* AciPR4_0756: transcriptional regulator, Crp/Fnr family [K10914]
* AciPR4_1210: transcriptional regulator, Crp/Fnr family [K10914]
* AciPR4_1225: transcriptional regulator, Crp/Fnr family [K10914]
* AciPR4_2881: transcriptional regulator, Crp/Fnr family [K10914]
* AciPR4_2449: GTP cyclohydrolase II [K01497; EC 3.5.4.25]
* AciPR4_2622: GTP cyclohydrolase II [K01497; EC 3.5.4.25]
* AciPR4_3142: riboflavin biosynthesis protein RibD [K11752; EC 3.5.4.26, 1.1.1.193]
* AciPR4_2863: protein of unknown function DUF606 [K09936]
* AciPR4_3834: protein of unknown function DUF606 [K09936]
* AciPR4_0192: RND efflux system, outer membrane lipoprotein, NodT family [K18139]
* AciPR4_1043: outer membrane efflux protein [K18139]
* AciPR4_2367: RND efflux system, outer membrane lipoprotein, NodT family [K18139]
* AciPR4_2631: RND efflux system, outer membrane lipoprotein, NodT family [K18139]
* AciPR4_2672: RND efflux system, outer membrane lipoprotein, NodT family [K18139]
* AciPR4_4252: RND efflux system, outer membrane lipoprotein, NodT family [K18139]
* AciPR4_1104: extracellular solute-binding protein family 5 [K02035]
* AciPR4_2801: extracellular solute-binding protein family 5 [K02035]
* AciPR4_2569: binding-protein-dependent transport systems inner membrane component [K02033]
* AciPR4_2795: binding-protein-dependent transport systems inner membrane component [K02033]
* AciPR4_1190: binding-protein-dependent transport systems inner membrane component [K02034]
* AciPR4_2796: binding-protein-dependent transport systems inner membrane component [K02034]
* AciPR4_2797: ABC transporter related protein [K02031]
* AciPR4_3504: ABC transporter related protein [K02031]
* AciPR4_3330: ABC transporter related protein [K02032]
* AciPR4_3112: Tagatose-bisphosphate aldolase [K01635; EC 4.1.2.40]
* AciPR4_4276: membrane protein insertase, YidC/Oxa1 family [K03217]
* AciPR4_3444: preprotein translocase, SecE subunit [K03073]
* AciPR4_1908: preprotein translocase, SecG subunit [K03075]
* AciPR4_3216: preprotein translocase, SecY subunit [K03076]
* AciPR4_4034: preprotein translocase, YajC subunit [K03210]
* AciPR4_2562: preprotein translocase, SecA subunit [K03070; EC 7.4.2.8]
* AciPR4_3139: signal recognition particle-docking protein FtsY [K03110]
* AciPR4_1669: signal recognition particle protein [K03106; EC 3.6.5.4]
* AciPR4_0180: phospholipase C, phosphocholine-specific [K01114; EC 3.1.4.3]
